Non-phosphorylated Entner-Doudoroff pathway in Paucibacter KCTC 42545

Genome GCF_001477625.1 (Betaproteobacteria); 8 of 11 orthologous groups present.

- Gdh, Glucose 1-dehydrogenase (COG1063; EC 1.1.1.47): AT984_RS02140 (WP_058722026.1, 710 aa)
- Gld, Glucose 1-dehydrogenase (COG2303; EC 1.1.5.9): AT984_RS14100 (WP_058720633.1, 547 aa), AT984_RS17675 (WP_058721231.1, 557 aa)
- Gnl, Gluconolactonase (COG3386; EC 3.1.1.17): AT984_RS05520 (WP_082679811.1, 761 aa), AT984_RS21140 (WP_058721790.1, 303 aa)
- GntF, Gluconate kinase (COG1070; EC 2.7.1.12): AT984_RS03935 (WP_058718996.1, 520 aa)
- CutA, Glyceraldehyde dehydrogenase large chain (COG1529; EC 1.2.99.8): AT984_RS05330 (WP_058719203.1, 749 aa), AT984_RS15715 (WP_058720900.1, 722 aa), AT984_RS16950 (WP_058721112.1, 760 aa), AT984_RS19000 (WP_197418177.1, 719 aa), AT984_RS20305 (WP_058721656.1, 784 aa)
- CutB, Glyceraldehyde dehydrogenase medium chain (COG1319; EC 1.2.99.8): AT984_RS19015 (WP_058721446.1, 272 aa), AT984_RS20310 (WP_058721657.1, 262 aa)
- CutC, Glyceraldehyde dehydrogenase small chain (COG2080; EC 1.2.99.8): AT984_RS05335 (WP_058722107.1, 146 aa), AT984_RS15710 (WP_058720899.1, 158 aa), AT984_RS16955 (WP_058721113.1, 157 aa), AT984_RS19010 (WP_058721445.1, 155 aa), AT984_RS20300 (WP_058721655.1, 159 aa)
- GckA, Glycerate 2-kinase (COG2379; EC 2.7.1.165): AT984_RS07790 (WP_058719611.1, 433 aa)
Not found in this genome: GntK (COG3265), Gad (COG4948), GarK (COG1929)
